Organism: Capsicum annuum
Source: MapMan bin assignment (PLAZA 5.0)

Genes assigned to this bin (2):
- CAN.G206.189
- CAN.G61.33

MapMan bin: Amino acid metabolism > biosynthesis > shikimate family > phenylalanine and tyrosine > chorismate mutase
Identifier: 4.1.5.2.1
Parent bin: Amino acid metabolism > biosynthesis > shikimate family > phenylalanine and tyrosine
